L-methionine biosynthesis via de novo pathway in Endocarpon pusillum

Class: Amino-acid biosynthesis. Proteins placed by automatic annotation (unreviewed entries).

Sub-pathway: L-homoserine from L-aspartate
Step 3 of 3: homoserine dehydrogenase (EC 1.1.1.3). Genes: GJ744_005609 (A0A8H7A8M4)
  L-homoserine + NADP(+) = L-aspartate 4-semialdehyde + NADPH + H(+) [RHEA:15761]

Not placed at a step:
Other members. Genes: MET26 (GJ744_009395, A0A8H7ANE8)
